A KEGG organism pathway
Organism: Pseudomonas savastanoi pv. phaseolicola 1448A (Prokaryotes > Bacteria > other Gammaproteobacteria > Pseudomonas)
The steps and any description are KEGG's general ones. This genome's genes are matched to them by orthology.

Reaction sequence 1 (genes listed for only part of it)
(1) L-Leucine <=> 4-Methyl-2-oxopentanoate. L-Leucine + 2-Oxoglutarate <=> 4-Methyl-2-oxopentanoate + L-Glutamate (R01090, EC 2.6.1.42). Catalysed by branched-chain amino acid aminotransferase: ilvE (PSPPH_1218).
(2) 4-Methyl-2-oxopentanoate + Enzyme N6-(lipoyl)lysine => [Dihydrolipoyllysine-residue (2-methylpropanoyl)transferase] S-(3-methylbutanoyl)dihydrolipoyllysine. Reaction R07601 then R07602. No gene is listed for this step.
(3) [Dihydrolipoyllysine-residue (2-methylpropanoyl)transferase] S-(3-methylbutanoyl)dihydrolipoyllysine => 3-Methylbutanoyl-CoA + Enzyme N6-(dihydrolipoyl)lysine. Reaction R04097. No gene is listed for this step.
(4) Enzyme N6-(dihydrolipoyl)lysine => Enzyme N6-(lipoyl)lysine. Enzyme N6-(dihydrolipoyl)lysine + NAD+ <=> Enzyme N6-(lipoyl)lysine + NADH + H+ (R07618, EC 1.8.1.4). Catalysed by dihydrolipoyl dehydrogenase: lpdA (PSPPH_1982).
(5) From the product of step 3: 3-Methylbutanoyl-CoA => 3-Methylcrotonyl-CoA. 3-Methylbutanoyl-CoA + FAD <=> 3-Methylcrotonyl-CoA + FADH2 (R04095, EC 1.3.8.7). Catalysed by acyl-CoA dehydrogenase: PSPPH_2632.
(6) 3-Methylcrotonyl-CoA => 3-Methylglutaconyl-CoA. ATP + 3-Methylcrotonyl-CoA + HCO3- <=> ADP + Orthophosphate + 3-Methylglutaconyl-CoA (R04138, EC 6.4.1.4). Catalysed by 3-methylcrotonyl-CoA carboxylase beta subunit: PSPPH_2627.
(7) 3-Methylglutaconyl-CoA <=> (S)-3-Hydroxy-3-methylglutaryl-CoA. (S)-3-Hydroxy-3-methylglutaryl-CoA <=> 3-Methylglutaconyl-CoA + H2O (R02085, EC 4.2.1.18). Catalysed by methylglutaconyl-CoA hydratase: PSPPH_2626.
(8) (S)-3-Hydroxy-3-methylglutaryl-CoA => Acetoacetate. (S)-3-Hydroxy-3-methylglutaryl-CoA <=> Acetyl-CoA + Acetoacetate (R01360, EC 4.1.3.4). Catalysed by hydroxymethylglutaryl-CoA lyase: mvaB (PSPPH_2629).

Further reactions
Propanoyl-CoA => (S)-Methylmalonyl-CoA. ATP + Propanoyl-CoA + HCO3- <=> ADP + Orthophosphate + (S)-Methylmalonyl-CoA (R01859, EC 6.4.1.3). Catalysed by acetyl-CoA/propionyl-CoA/long-chain acyl-CoA carboxylase, biotin carboxylase, biotin carboxyl carrier protein: PSPPH_0491.
(S)-2-Methylbutanoyl-CoA => 2-Methylbut-2-enoyl-CoA. (S)-2-Methylbutanoyl-CoA + Acceptor <=> 2-Methylbut-2-enoyl-CoA + Reduced acceptor (R03172, EC 1.3.8.7). Catalysed by acyl-CoA dehydrogenase: PSPPH_2632.
2-Methylbut-2-enoyl-CoA => (2S,3S)-3-Hydroxy-2-methylbutanoyl-CoA. (2S,3S)-3-Hydroxy-2-methylbutanoyl-CoA <=> 2-Methylbut-2-enoyl-CoA + H2O (R04204, EC 4.2.1.17). Catalysed by enoyl-CoA hydratase: PSPPH_2210; 3-hydroxyacyl-CoA dehydrogenase / enoyl-CoA hydratase / 3-hydroxybutyryl-CoA epimerase / enoyl-CoA isomerase: fadB (PSPPH_3210).
(2S,3S)-3-Hydroxy-2-methylbutanoyl-CoA <=> 2-Methylacetoacetyl-CoA. (2S,3S)-3-Hydroxy-2-methylbutanoyl-CoA + NAD+ <=> 2-Methylacetoacetyl-CoA + NADH + H+ (R04203, EC 1.1.1.35). Catalysed by 3-hydroxyacyl-CoA dehydrogenase / enoyl-CoA hydratase / 3-hydroxybutyryl-CoA epimerase / enoyl-CoA isomerase: fadB.
2-Methylacetoacetyl-CoA => Propanoyl-CoA + Acetyl-CoA. Propanoyl-CoA + Acetyl-CoA <=> CoA + 2-Methylacetoacetyl-CoA (R00927, EC 2.3.1.16). Catalysed by acetyl-CoA acyltransferase: fadA (PSPPH_3209).
Acetyl-CoA <=> Acetoacetyl-CoA. 2 Acetyl-CoA <=> CoA + Acetoacetyl-CoA (R00238, EC 2.3.1.16, 2.3.1.9). Catalysed by acetyl-CoA C-acetyltransferase: phbA1 (PSPPH_0850), phbA2 (PSPPH_2209), PSPPH_2436, PSPPH_4650; acetyl-CoA acyltransferase: fadA.
2-Methylpropanoyl-CoA => 2-Methylprop-2-enoyl-CoA. 2-Methylpropanoyl-CoA + Acceptor <=> 2-Methylprop-2-enoyl-CoA + Reduced acceptor (R02661, EC 1.3.8.7). Catalysed by acyl-CoA dehydrogenase: PSPPH_2632.
2-Methylprop-2-enoyl-CoA => (S)-3-Hydroxyisobutyryl-CoA. 2-Methylprop-2-enoyl-CoA + H2O <=> (S)-3-Hydroxyisobutyryl-CoA (R04224, EC 4.2.1.17). Catalysed by enoyl-CoA hydratase: PSPPH_2210; 3-hydroxyacyl-CoA dehydrogenase / enoyl-CoA hydratase / 3-hydroxybutyryl-CoA epimerase / enoyl-CoA isomerase: fadB.
(S)-3-Hydroxyisobutyrate <=> (S)-Methylmalonate semialdehyde. (S)-3-Hydroxyisobutyrate + NAD+ <=> (S)-Methylmalonate semialdehyde + NADH + H+ (R05066, EC 1.1.1.31). Catalysed by 3-hydroxyisobutyrate dehydrogenase: PSPPH_3467.
(S)-Methylmalonate semialdehyde => Methylmalonate. (S)-Methylmalonate semialdehyde + NAD+ + H2O <=> Methylmalonate + NADH + H+ (R03869, EC 1.2.1.3). Catalysed by aldehyde dehydrogenase (NAD+): PSPPH_3324, PSPPH_3466.
3-Methylcrotonyl-CoA <=> 3-Hydroxyisovaleryl-CoA. 3-Hydroxyisovaleryl-CoA <=> 3-Methylcrotonyl-CoA + H2O (R04137, EC 4.2.1.17). Catalysed by enoyl-CoA hydratase: PSPPH_2210; 3-hydroxyacyl-CoA dehydrogenase / enoyl-CoA hydratase / 3-hydroxybutyryl-CoA epimerase / enoyl-CoA isomerase: fadB.
Acetoacetate <=> Acetoacetyl-CoA. Succinyl-CoA + Acetoacetate <=> Succinate + Acetoacetyl-CoA (R00410, EC 2.8.3.5). Catalysed by 3-oxoacid CoA-transferase subunit A: dxnG (PSPPH_3156); 3-oxoacid CoA-transferase subunit B: dxnH (PSPPH_3157).
L-Valine <=> 3-Methyl-2-oxobutanoic acid. L-Valine + 2-Oxoglutarate <=> 3-Methyl-2-oxobutanoic acid + L-Glutamate (R01214, EC 2.6.1.42). Catalysed by branched-chain amino acid aminotransferase: ilvE.
2-Methyl-3-oxopropanoate => Propanoyl-CoA. 2-Methyl-3-oxopropanoate + CoA + NAD+ <=> Propanoyl-CoA + CO2 + NADH + H+ (R00922, EC 1.2.1.27). Catalysed by malonate-semialdehyde dehydrogenase (acetylating) / methylmalonate-semialdehyde dehydrogenase: mmsA1 (PSPPH_3191), mmsA2 (PSPPH_4618).
L-Isoleucine <=> (S)-3-Methyl-2-oxopentanoic acid. L-Isoleucine + 2-Oxoglutarate <=> (S)-3-Methyl-2-oxopentanoic acid + L-Glutamate (R02199, EC 2.6.1.42). Catalysed by branched-chain amino acid aminotransferase: ilvE.
L-3-Aminoisobutanoate <=> (S)-Methylmalonate semialdehyde. L-Alanine + (S)-Methylmalonate semialdehyde <=> Pyruvate + L-3-Aminoisobutanoate (R04187, EC 2.6.1.18). Catalysed by beta-alanine--pyruvate transaminase: PSPPH_4619.
L-3-Aminoisobutanoate <=> (S)-Methylmalonate semialdehyde. L-3-Aminoisobutanoate + 2-Oxoglutarate <=> (S)-Methylmalonate semialdehyde + L-Glutamate (R04188, EC 2.6.1.22). Catalysed by 4-aminobutyrate aminotransferase / (S)-3-amino-2-methylpropionate transaminase / 5-aminovalerate transaminase: gabT3 (PSPPH_5040).

This pathway is Valine, leucine and isoleucine degradation - Pseudomonas savastanoi pv. phaseolicola 1448A.
KEGG pathway psp00280
Class: Metabolism > Amino acid metabolism
